Heme O biosynthesis in Corynebacterium pilosum

Class: Porphyrin-containing compound metabolism. Proteins placed by automatic annotation (unreviewed entries).

Sub-pathway: heme O from protoheme
Step 1 of 1: heme o synthase (EC 2.5.1.141). Genes: ctaB (NCTC11862_02316, A0A376CQL1)
  heme b + (2E,6E)-farnesyl diphosphate + H2O = Fe(II)-heme o + diphosphate [RHEA:28070]
